Organism: Novacetimonas maltaceti. Proteins placed by automatic annotation (unreviewed entries).

Member: fructose-bisphosphate aldolase (EC 4.1.2.13). Genes: fba (KMAL_04420, A0A2S3W4X1)
  beta-D-fructose 1,6-bisphosphate = D-glyceraldehyde 3-phosphate + dihydroxyacetone phosphate [RHEA:14729]

Pathway: Calvin cycle (carbohydrate biosynthesis) in Novacetimonas maltaceti.
